Mureine biosynthesis in Terricaulis silvestris 0127 4

Genome GCF_009792355.1 (Alphaproteobacteria); 11 of 11 orthologous groups present.

- MurA, UDP-N-acetylglucosamine enolpyruvyl transferase (COG0766; EC 2.5.1.7): DSM104635_RS08135 (WP_158765722.1, 426 aa)
  phosphoenolpyruvate + UDP-N-acetyl-alpha-D-glucosamine = UDP-N-acetyl-3-O-(1-carboxyvinyl)-alpha-D-glucosamine + phosphate
- MurB, UDP-N-acetylmuramate dehydrogenase (COG0812; 1.3.1.98): DSM104635_RS13915 (WP_158766782.1, 301 aa)
  UDP-N-acetyl-alpha-D-muramate + NADP(+) = UDP-N-acetyl-3-O-(1-carboxyvinyl)-alpha-D-glucosamine + NADPH + H(+)
- MurC, UDP-N-acetylmuramate-alanine ligase (COG0773; EC 6.3.2.8): DSM104635_RS09810 (WP_158766025.1, 467 aa), DSM104635_RS13950 (WP_158766789.1, 471 aa)
  UDP-N-acetyl-alpha-D-muramate + L-alanine + ATP = UDP-N-acetyl-alpha-D-muramoyl-L-alanine + ADP + phosphate + H(+)
- MurD, UDP-N-acetylmuramoylalanine-D-glutamate ligase (COG0771; EC 6.3.2.9): DSM104635_RS13980 (WP_158766795.1, 477 aa)
  UDP-N-acetyl-alpha-D-muramoyl-L-alanine + D-glutamate + ATP = UDP-N-acetyl-alpha-D-muramoyl-L-alanyl-D-glutamate + ADP + phosphate + H(+)
- MurE, UDP-N-acetylmuramyl tripeptide synthase (COG0769; EC 6.3.2.13): DSM104635_RS13995 (WP_158766798.1, 482 aa)
  UDP-N-acetyl-alpha-D-muramoyl-L-alanyl-D-glutamate + meso-2,6-diaminopimelate + ATP = UDP-N-acetyl-alpha-D-muramoyl-L-alanyl-gamma-D-glutamyl-meso-2,6-diaminopimelate + ADP + phosphate + H(+)
- MurF, UDP-N-acetylmuramyl pentapeptide synthase (COG0770; EC 6.3.2.10): DSM104635_RS13990 (WP_158766797.1, 468 aa)
  UDP-N-acetyl-alpha-D-muramoyl-L-alanyl-gamma-D-glutamyl-L-lysine + D-alanyl-D-alanine + ATP = UDP-N-acetyl-alpha-D-muramoyl-L-alanyl-gamma-D-glutamyl-L-lysyl-D-alanyl-D-alanine + ADP + phosphate + H(+)
- Rfe, UDP-N-acetylmuramyl pentapeptide phosphotransferase/UDP-N-acetylglucosamine-1-phosphate transferase (COG0472; EC 2.7.8.13): DSM104635_RS13110 (WP_158766632.1, 351 aa), DSM104635_RS13985 (WP_158766796.1, 381 aa)
  UDP-N-acetyl-alpha-D-muramoyl-L-alanyl-gamma-D-glutamyl-L-lysyl-D-alanyl-D-alanine + di-trans,octa-cis-undecaprenyl phosphate = Mur2Ac(oyl-L-Ala-gamma-D-Glu-L-Lys-D-Ala-D-Ala)-di-trans,octa-cis-undecaprenyl diphosphate + UMP
- MurG, UDP-N-acetylglucosamine:LPS N-acetylglucosamine transferase (COG0707; EC 2.4.1.227): DSM104635_RS13970 (WP_158766793.1, 363 aa)
  Mur2Ac(oyl-L-Ala-gamma-D-Glu-L-Lys-D-Ala-D-Ala)-di-trans,octa-cis-undecaprenyl diphosphate + UDP-N-acetyl-alpha-D-glucosamine = beta-D-GlcNAc-(1->4)-Mur2Ac(oyl-L-Ala-gamma-D-Glu-L-Lys-D-Ala-D-Ala)-di-trans,octa-cis-undecaprenyl diphosphate + UDP + H(+)
- MurI, Glutamate racemase (COG0796; EC 5.1.1.3): DSM104635_RS17725 (WP_158767498.1, 274 aa)
  L-glutamate = D-glutamate
- DdlA, D-alanine-D-alanine ligase (COG1181; EC 6.3.2.4): DSM104635_RS08930 (WP_158765867.1, 332 aa), DSM104635_RS09980 (WP_158766057.1, 342 aa), DSM104635_RS13885 (WP_158766776.1, 306 aa)
  2 D-alanine + ATP = D-alanyl-D-alanine + ADP + phosphate + H(+)
- Alr, Alanine racemase (COG0787; EC 5.1.1.1): DSM104635_RS11530 (WP_158766342.1, 371 aa)
  L-alanine = D-alanine
